EMBL GEMs Rhodococcus yunnanensis NBRC 103083: Fructose and mannose metabolism
Organism: Rhodococcus yunnanensis NBRC 103083
3 reactions and 3 genes.
The model file names no subsystems; reactions are grouped by the subsystem or pathway that their identifiers have in BiGG, VMH, KEGG or MetaCyc, so a group may be only a fragment of its pathway.

reaction | equation | compartment | EC | gene rule | PMID
MAN1PT: Mannose 1 phosphate guanylyltransferase | GTP + H+ + D-Mannose 1-phosphate → GDP-D-mannose + Diphosphate | cytosol | 2.7.7.13 | WP_072806717.1 | -
RMNt: L-rhamnose transport via proton symport | H+ [extracellular space] + L-Rhamnose [extracellular space] → H+ [cytosol] + L-Rhamnose [cytosol] | several | - | WP_072806152.1 | -
SBTD_D2: D sorbitol dehydrogenase  D fructose producing | NAD+ + D-Sorbitol → D-Fructose + H+ + NADH | cytosol | 1.1.1.15 | WP_072804201.1 | -